One subsystem of Gut microbiome atlas model msp_1478, a genome-scale metabolic model of unclassified Lachnospiraceae (metagenomic species pangenome msp_1478): 6 reactions.
The model file names no subsystems; reactions are grouped by the subsystem or pathway that their identifiers have in BiGG, VMH, KEGG or MetaCyc, so a group may be only a fragment of its pathway.

- NAD + Glycine + Tetrahydrofolate <=> NADH + CO2 + NH3 + 5-10-Methylenetetrahydrofolate in the cytosol. glycine synthase (EC 2.1.2.10), no gene assigned.
- H2O + 2-Phosphoglycolate => Phosphate + H+ + Glycolate in the cytosol. 2-Phosphoglycolate phosphohydrolase (EC 3.1.3.18), no gene assigned.
- O2 + Glycolate => H2O2 + Glyoxalate in the cytosol. (S)-2-Hydroxy-acid:oxygen 2-oxidoreductase (EC 1.1.3.15), no gene assigned.
- NADH + Glyoxalate + H+ => NAD + Glycolate in the cytosol. Glycolate:NAD+ oxidoreductase (EC 1.1.1.26, 1.1.1.29), no gene assigned.
- NAD + 1,2-Ethanediol <=> NADH + H+ + Glycolaldehyde in the cytosol. Glycol:NAD+ oxidoreductase (EC 1.1.1.77), no gene assigned.
- H2O + NAD + Glycolaldehyde => NADH + 2 H+ + Glycolate in the cytosol. glycolaldehyde:NAD+ oxidoreductase (EC 1.2.1.21), no gene assigned.

Subsystem: Glyoxylate and dicarboxylate metabolism